One subsystem of EMBL GEMs Lactobacillus sucicola DSM 21376 JCM 15457, a genome-scale metabolic model of Lactobacillus sucicola DSM 21376 JCM 15457: 9 reactions and 11 genes.
The model file names no subsystems; reactions are grouped by the subsystem or pathway that their identifiers have in BiGG, VMH, KEGG or MetaCyc, so a group may be only a fragment of its pathway.

1. Glucose 6-phosphate dehydrogenase, EC 1.1.1.49
   D-Glucose 6-phosphate + NADP+ ⇌ 6-phospho-D-glucono-1,5-lactone + H+ + NADPH  (cytosol)
   Genes: WP_034987897.1

2. 6-phosphogluconolactonase, EC 3.1.1.31
   6-phospho-D-glucono-1,5-lactone + H2O → 6-Phospho-D-gluconate + H+  (cytosol)

3. Phosphogluconate dehydrogenase, EC 1.1.1.44
   6-Phospho-D-gluconate + NADP+ → CO2 + NADPH + D-Ribulose 5-phosphate  (cytosol)

4. Ribulose 5-phosphate 3-epimerase, EC 5.1.3.1
   D-Ribulose 5-phosphate ⇌ D-Xylulose 5-phosphate  (cytosol)
   Genes: WP_034986598.1 or WP_034988264.1

5. Transketolase, EC 2.2.1.1
   Alpha-D-Ribose 5-phosphate + D-Xylulose 5-phosphate ⇌ Glyceraldehyde 3-phosphate + Sedoheptulose 7-phosphate  (cytosol)
   Genes: WP_034988508.1 or (WP_034989581.1 and WP_034989583.1)

6. Transaldolase, EC 2.2.1.2
   Glyceraldehyde 3-phosphate + Sedoheptulose 7-phosphate ⇌ D-Erythrose 4-phosphate + D-Fructose 6-phosphate  (cytosol)
   Genes: WP_034988221.1

7. Transketolase, EC 2.2.1.1
   D-Erythrose 4-phosphate + D-Xylulose 5-phosphate ⇌ D-Fructose 6-phosphate + Glyceraldehyde 3-phosphate  (cytosol)
   Genes: WP_034988508.1 or (WP_034989581.1 and WP_034989583.1)

8. Ribose-5-phosphate isomerase, EC 5.3.1.6
   Alpha-D-Ribose 5-phosphate ⇌ D-Ribulose 5-phosphate  (cytosol)
   Genes: WP_034987634.1 or WP_034987649.1 or WP_034988265.1

9. Glucose 6 phosphate isomerase, EC 5.3.1.9
   D-Glucose 6-phosphate ⇌ Beta D glucose 6 phosphate  (cytosol)
   Genes: WP_034989920.1

Genes: WP_034987897.1, WP_034989920.1, WP_034986598.1, WP_034988264.1, WP_034987634.1, WP_034987649.1, WP_034988265.1, WP_034988221.1, WP_034988508.1, WP_034989581.1, WP_034989583.1

Subsystem: Pentose phosphate pathway